A KEGG organism pathway
Organism: Austrofundulus limnaeus (annual killifish) (Eukaryotes > Animals > Fishes > other Teleostei)
Derived from the reference map by orthology, which does not show that the pathway is active here.

Genes
nradd (106517788): tumor necrosis factor receptor superfamily member 16-like [K02583]
ngfrb (106521396): tumor necrosis factor receptor superfamily member 16-like [K02583]
ngfra (106527237): tumor necrosis factor receptor superfamily member 16 [K02583]
106527774: membrane cofactor protein-like isoform X1 [K04007]
chrna1 (106529816): acetylcholine receptor subunit alpha [K04803]
ncam3 (106514202): neural cell adhesion molecule 1-like isoform X1 [K06491]
ncam1a (106514608): neural cell adhesion molecule 1-like isoform X1 [K06491]
ncam1b (106520379): neural cell adhesion molecule 1 isoform X1 [K06491]
ncam2a (106523918): neural cell adhesion molecule 2 [K06491]
nectin4b (106520761): poliovirus receptor-related 4 [K06593]
nectin4a (106527933): poliovirus receptor-related 4 [K06593]
npc1 (106533041): Niemann-Pick C1 protein [K12385]

The pathway described above: Virion - Ebolavirus, Lyssavirus and Morbillivirus - Austrofundulus limnaeus (annual killifish)
KEGG pathway alim03265
Class: Genetic Information Processing > Information processing in viruses
